Organism: Aspergillus ibericus CBS 121593. Proteins placed by automatic annotation (unreviewed entries).

Other members. Genes: BO80DRAFT_436578 (A0A395GV96), BO80DRAFT_502399 (A0A395H031), BO80DRAFT_422953 (A0A395H6G5)

Pathway: sphingolipid metabolism (lipid metabolism) in Aspergillus ibericus CBS 121593.
